Organism: Spodoptera frugiperda. Proteins placed by automatic annotation (unreviewed entries).

Sub-pathway: acetoacetate and fumarate from L-phenylalanine
Step 5 of 6: maleylacetoacetate isomerase (EC 5.2.1.2). Genes: A0A5Q0TYV4
  4-maleylacetoacetate = 4-fumarylacetoacetate [RHEA:14817]
Step 5 of 6: maleylacetoacetate isomerase (EC 5.2.1.2); glutathione transferase (EC 2.5.1.18). Genes: A0A5Q0TZ39
  4-maleylacetoacetate = 4-fumarylacetoacetate [RHEA:14817]
  RX + glutathione = an S-substituted glutathione + a halide anion + H(+) [RHEA:16437]

Pathway: L-phenylalanine degradation (amino-acid degradation) in Spodoptera frugiperda.
